MapMan bin: Protein modification > glycosylation > N-linked glycosylation > DPMS dolichol-phosphate-mannose synthase complex > membrane-anchor component DPMS3
Species: Spirodela polyrhiza
Database: MapMan bin assignment (PLAZA 5.0)
Identifier: 18.1.1.2.3
Parent bin: Protein modification > glycosylation > N-linked glycosylation > DPMS dolichol-phosphate-mannose synthase complex

Genes assigned to this bin (1):
- Spipo9G0054000
